Organism: Saccharum spontaneum
Source: MapMan bin assignment (PLAZA 5.0)

Genes assigned to this bin (4):
Sspon.04G0005540-1A, Sspon.04G0005540-1P, Sspon.04G0005540-2B, Sspon.04G0005540-3D

MapMan bin: Lipid metabolism > sphingolipid biosynthesis > ketosphinganine reductase (TSC10)
Identifier: 5.4.3
Parent bin: Lipid metabolism > sphingolipid biosynthesis
